Organism: Rouxiella aceris. Proteins placed by automatic annotation (unreviewed entries).

Sub-pathway: 1-deoxy-D-xylulose 5-phosphate from D-glyceraldehyde 3-phosphate and pyruvate
Step 1 of 1: 1-deoxy-D-xylulose-5-phosphate synthase (EC 2.2.1.7). Genes: dxs (GW590_04340, A0A848MG07)
  D-glyceraldehyde 3-phosphate + pyruvate + H(+) = 1-deoxy-D-xylulose 5-phosphate + CO2 [RHEA:12605]

Pathway: 1-deoxy-D-xylulose 5-phosphate biosynthesis (metabolic intermediate biosynthesis) in Rouxiella aceris.
